Nicotinate and nicotinamide metabolism in Chaetoceros neogracilis
Subsystem of Chaetoceros_gracilis (zimmermann-kogadeeva-group/Practical_Metabolic_modelling), a genome-scale metabolic model of Chaetoceros neogracilis. It holds 4 reactions and 1 gene.
The model file names no subsystems; reactions are grouped by the subsystem or pathway that their identifiers have in BiGG, VMH, KEGG or MetaCyc, so a group may be only a fragment of its pathway.

1. Quinolinate synthase, EC 2.5.1.72
   Dihydroxyacetone phosphate + Iminoaspartate => 2 H2O + H+ + Phosphate + Quinolinate  (cytosol)
   Genes: g20390_t1

2. Quinolinate phosphoribosyltransferase
   CO2 + Diphosphate + Nicotinate D-ribonucleotide <=> 2 H+ + 5-Phospho-alpha-D-ribose 1-diphosphate + Quinolinate  (cytosol)

3. ATP:nicotinamide-nucleotide adenylyltransferase, nucleus, EC 2.7.7.1, 2.7.7.18
   ATP + H+ + Nicotinate D-ribonucleotide => Deamino-NAD+ + Diphosphate  (cytosol)

4. NAD+ glycohydrolase
   H2O + NAD+ + H+ => ADPribose + Nicotinamide  (cytosol)